Pentose phosphate pathway in Desulfurivibrio alkaliphilus AHT 2
Subsystem of EMBL GEMs Desulfurivibrio alkaliphilus AHT 2, a genome-scale metabolic model of Desulfurivibrio alkaliphilus AHT 2. It holds 12 reactions and 8 genes.
The model file names no subsystems; reactions are grouped by the subsystem or pathway that their identifiers have in BiGG, VMH, KEGG or MetaCyc, so a group may be only a fragment of its pathway.

1. Glucose 6-phosphate dehydrogenase (G6PDH2r), EC 1.1.1.49
   D-Glucose 6-phosphate + NADP+ <=> 6-phospho-D-glucono-1,5-lactone + H+ + NADPH  (cytosol)
   Genes: WP_013162284.1

2. 6-phosphogluconolactonase (PGL), EC 3.1.1.31
   6-phospho-D-glucono-1,5-lactone + H2O => 6-Phospho-D-gluconate + H+  (cytosol)
   Genes: WP_013163217.1

3. Phosphogluconate dehydrogenase (GND), EC 1.1.1.44
   6-Phospho-D-gluconate + NADP+ => CO2 + NADPH + D-Ribulose 5-phosphate  (cytosol)
   Genes: WP_013163461.1

4. Ribulose 5-phosphate 3-epimerase (RPE), EC 5.1.3.1
   D-Ribulose 5-phosphate <=> D-Xylulose 5-phosphate  (cytosol)
   Genes: WP_013164176.1

5. Transketolase (TKT1), EC 2.2.1.1
   Alpha-D-Ribose 5-phosphate + D-Xylulose 5-phosphate <=> Glyceraldehyde 3-phosphate + Sedoheptulose 7-phosphate  (cytosol)
   Genes: WP_013162707.1

6. Transaldolase (TALA), EC 2.2.1.2
   Glyceraldehyde 3-phosphate + Sedoheptulose 7-phosphate <=> D-Erythrose 4-phosphate + D-Fructose 6-phosphate  (cytosol)
   Genes: WP_013164400.1

7. Sedoheptulose 1,7-bisphosphate D-glyceraldehyde-3-phosphate-lyase (FBA3), EC 4.1.2.13
   Sedoheptulose 1,7-bisphosphate <=> Dihydroxyacetone phosphate + D-Erythrose 4-phosphate  (cytosol)

8. Transketolase (TKT2), EC 2.2.1.1
   D-Erythrose 4-phosphate + D-Xylulose 5-phosphate <=> D-Fructose 6-phosphate + Glyceraldehyde 3-phosphate  (cytosol)
   Genes: WP_013162707.1

9. Phosphofructokinase (s7p) (PFK_3), EC 2.7.1.11
   ATP + Sedoheptulose 7-phosphate => ADP + H+ + Sedoheptulose 1,7-bisphosphate  (cytosol)
   Genes: WP_013163490.1

10. Ribose-5-phosphate isomerase (RPI), EC 5.3.1.6
   Alpha-D-Ribose 5-phosphate <=> D-Ribulose 5-phosphate  (cytosol)
   Genes: WP_013163506.1

11. Glucose 6 phosphate isomerase (G6PI), EC 5.3.1.9
   D-Glucose 6-phosphate <=> Beta D glucose 6 phosphate  (cytosol)

12. Beta-D-Glucose-6-phosphate NADP+ 1-oxoreductase (G6PBDH), EC 1.1.1.49
   NADP+ + Beta D glucose 6 phosphate => 6-phospho-D-glucono-1,5-lactone + H+ + NADPH  (cytosol)
   Genes: WP_013162284.1